Folate transport and metabolism - Blautia wexlerae
KEGG pathway bwx04981
Organism: Blautia wexlerae (Prokaryotes > Bacteria > Clostridia > Blautia)
The steps and any description are KEGG's general ones. This genome's genes are matched to them by orthology.
Class: Organismal Systems > Digestive system

## Genes
  NQ550_04905: dihydrofolate reductase [K00287; EC 1.5.1.3]
  NQ550_05080: serine hydroxymethyltransferase [K00600; EC 2.1.2.1]
  thyA (NQ550_04900): thymidylate synthase [K00560; EC 2.1.1.45]
